Organism: Aliidiomarina minuta. Proteins placed by automatic annotation (unreviewed entries).

Sub-pathway: pyridoxal 5'-phosphate from pyridoxine 5'-phosphate
Step 1 of 1: pyridoxal 5'-phosphate synthase (EC 1.4.3.5). Genes: pdxH (CWE09_11640, A0A432W508)
  pyridoxine 5'-phosphate + O2 = pyridoxal 5'-phosphate + H2O2 [RHEA:15149]
  pyridoxamine 5'-phosphate + O2 + H2O = pyridoxal 5'-phosphate + H2O2 + NH4(+) [RHEA:15817]

Pathway: pyridoxal 5'-phosphate salvage (cofactor metabolism) in Aliidiomarina minuta.
